One subsystem of EMBL GEMs Mycobacterium wolinskyi ATCC 700010, a genome-scale metabolic model of Mycobacterium wolinskyi ATCC 700010: 8 reactions and 2 genes.
The model file names no subsystems; reactions are grouped by the subsystem or pathway that their identifiers have in BiGG, VMH, KEGG or MetaCyc, so a group may be only a fragment of its pathway.

- O2 + Ethanesulfonate + Flavin mononucleotide reduced -> Acetaldehyde + FMN + H+ + H2O + Sulfite in the cytosol. FMN dependent monooxygenase  ethanesulfonate, encoded by WP_085148177.1.
- 4 H+ + 3 NADPH + Sulfite -> 3 H2O + Hydrogen sulfide + 3 NADP+ in the cytosol. Sulfite reductase  NADPH2 (EC 1.8.1.2), encoded by WP_085148914.1.
- Methanesulfonate + O2 + Flavin mononucleotide reduced -> Formaldehyde + FMN + H+ + H2O + Sulfite in the cytosol. FmnRD dependent monooxygenase  methanesulfonate, encoded by WP_085148177.1.
- O2 + Butanesulfonate + Flavin mononucleotide reduced -> Butanal + FMN + H+ + H2O + Sulfite in the cytosol. FMN dependent monooxygenase  butanesulfonate, encoded by WP_085148177.1.
- O2 + Flavin mononucleotide reduced + Hexanesulfonate -> FMN + H+ + H2O + Sulfite + Hexanal in the cytosol. FMN dependent monooxygenase  hexanesulfonate, encoded by WP_085148177.1.
- O2 + Taurine + Flavin mononucleotide reduced -> FMN + H+ + H2O + Sulfite + Aminoacetaldehyde in the cytosol. FMN dependent monooxygenase  taurine, encoded by WP_085148177.1.
- O2 + Flavin mononucleotide reduced + Sulfoacetate -> FMN + Glyoxylate + H+ + H2O + Sulfite in the cytosol. FMN dependent monooxygenase  sulfoacetate, encoded by WP_085148177.1.
- O2 + Flavin mononucleotide reduced + Isethionate -> FMN + Glycolaldehyde + H+ + H2O + Sulfite in the cytosol. FMN dependent monooxygenase  isethionate, encoded by WP_085148177.1.

Subsystem: Phosphate and sulfur